Glutamine biosynthesis in Geoglobus acetivorans SBH6

Genome GCA_000789255.1 (Euryarchaeota); 5 of 6 orthologous groups present.

- GdhA, Glutamate dehydrogenase (COG0334; EC 1.4.1.2;EC 1.4.1.4): GACE_0946 (AIY89993.1, 412 aa), GACE_2156 (AIY91177.1, 359 aa)
- GlnA, Glutamine synthetase (COG0174; EC 6.3.1.2): GACE_0277 (AIY89333.1, 481 aa)
- GltB1, Glutamate synthase domain 1 (COG0067; EC 1.4.1.13): GACE_0274 (AIY89330.1, 307 aa)
- GltB2, Glutamate synthase domain 2 (COG0069; EC 1.4.1.13): GACE_0276 (AIY89332.1, 483 aa)
- GltB3, Glutamate synthase domain 3 (COG0070; EC 1.4.1.13): GACE_0275 (AIY89331.1, 225 aa)
Not found in this genome: GltD (COG0493)
